Glycogen biosynthesis in Formosa agariphila KMM 3901

Class: Glycan biosynthesis. Proteins placed by automatic annotation (unreviewed entries).

Member: starch synthase (EC 2.4.1.21). Genes: glgA (BN863_35660, T2KRX2)
  [(1->4)-alpha-D-glucosyl](n) + ADP-alpha-D-glucose = [(1->4)-alpha-D-glucosyl](n+1) + ADP + H(+) [RHEA:18189]
Other members. Genes: glgB (BN863_35640, T2KRY0)
